Target: Osm
Organism: Mus musculus (translated from human by orthology)
Identifier: P53347
Protein name: Oncostatin-M

Regulation collected from pathway and interaction resources:
Stat5a (Signal transducer and activator of transcription 5A) induces transcription of Osm [CytReg, ExTRI, RegNetwork, TFactS, TRED, TRRD, DoRothEA confidence A; PMID 10428780, 10556323, 21457934, 8605875]
Egr1 (Early growth response protein 1) induces transcription of Osm [CytReg, ExTRI; PMID 15144614, 19032775]
Stat5b (Signal transducer and activator of transcription 5B) induces transcription of Osm [CytReg, DoRothEA-A, PAZAR, RegNetwork, TFactS, TRED, TRRD, DoRothEA confidence A; PMID 10556323, 8605875]
Jun (Transcription factor Jun) induces transcription of Osm [NTNU.Curated; PMID 18187666]
Rela (Transcription factor p65) induces transcription of Osm [CytReg; PMID 25187949]
Binding partners, no direction known: Col4a6 [HPRD, SPIKE; PMID 11711546, 16189514]